Gut microbiome atlas model msp_0981: Fatty acid biosynthesis
Organism: unclassified Holdemanella (metagenomic species pangenome msp_0981)
17 reactions.
The model file names no subsystems; reactions are grouped by the subsystem or pathway that their identifiers have in BiGG, VMH, KEGG or MetaCyc, so a group may be only a fragment of its pathway.

reaction | equation | compartment | EC | gene rule | PMID
Acetyl-CoA:carbon-dioxide ligase (ADP-forming) | ATP + Acetyl-CoA + H2CO3 <=> ADP + Phosphate + H+ + Malonyl-CoA | cytosol | 6.4.1.2 | - | -
Palmitate:CoA ligase (AMP-forming) | ATP + CoA + H+ + Palmitate => PPi + AMP + Palmitoyl-CoA | cytosol | 6.2.1.3 | - | -
Butyryl-[acyl-carrier protein]:malonyl-CoA | NADH + H+ + But-2-enoyl-[acyl-carrier protein] => NAD + Butyryl-ACP | cytosol | 1.3.1.9, 2.3.1.86 | - | -
butyryl-[acyl-carrier protein]:malonyl-[acyl-carrier-protein] | H+ + Butyryl-ACP + Malonyl-acyl-carrierprotein- => CO2 + 3-Oxohexanoyl-[acp] + ACP | cytosol | 2.3.1.41, 2.3.1.85, 2.3.1.86, 2.3.1.179, 2.3.1.180 | - | -
Tetradecanoyl-[acyl-carrier protein]:malonyl-CoA | NADH + H+ + (2E)-Tetradecenoyl-[acp] => NAD + Myristoyl-ACP | cytosol | 1.3.1.9, 2.3.1.86 | - | -
Tetradecanoyl-[acyl-carrier protein]:malonyl-[acyl-carrier-protein] | H+ + Myristoyl-ACP + Malonyl-acyl-carrierprotein- => CO2 + 3-oxohexadecanoyl-acp + ACP | cytosol | 2.3.1.41, 2.3.1.85, 2.3.1.86, 2.3.1.179, 2.3.1.180 | - | -
Dodecanoyl-[acyl-carrier protein]:malonyl-CoA | NADH + H+ + (2E)-Dodecenoyl-[acp] => NAD + Dodecanoyl-ACP | cytosol | 1.3.1.9, 2.3.1.86 | - | -
dodecanoyl-[acyl-carrier-protein]:malonyl-[acyl-carrier-protein] | H+ + Dodecanoyl-ACP + Malonyl-acyl-carrierprotein- => CO2 + 3-oxotetradecanoyl-acp + ACP | cytosol | 2.3.1.41, 2.3.1.85, 2.3.1.86, 2.3.1.179, 2.3.1.180 | - | -
Octanoyl-[acyl-carrier protein]:malonyl-CoA | NADH + H+ + (2E)-Octenoyl-[acp] => NAD + Octanoyl-ACP | cytosol | 1.3.1.9, 2.3.1.86 | - | -
Octanoyl-[acyl-carrier protein]:malonyl-[acyl-carrier-protein] | H+ + Octanoyl-ACP + Malonyl-acyl-carrierprotein- => CO2 + 3-oxodecanoyl-acp + ACP | cytosol | 2.3.1.41, 2.3.1.85, 2.3.1.86, 2.3.1.179, 2.3.1.180 | - | -
Hexanoyl-[acyl-carrier protein]:malonyl-CoA | NADH + H+ + (2E)-Hexenoyl-[acp] => NAD + Hexanoyl-ACP | cytosol | 1.3.1.9, 2.3.1.86 | - | -
hexanoyl-[acyl-carrier protein]:malonyl-[acyl-carrier-protein] | H+ + Hexanoyl-ACP + Malonyl-acyl-carrierprotein- => CO2 + 3-oxooctanoyl-acp + ACP | cytosol | 2.3.1.41, 2.3.1.85, 2.3.1.86, 2.3.1.179, 2.3.1.180 | - | -
Decanoyl-[acyl-carrier protein]:malonyl-CoA | NADH + H+ + (2E)-Decenoyl-[acp] => NAD + Decanoyl-ACP | cytosol | 1.3.1.9, 2.3.1.86 | - | -
Decanoyl-[acyl-carrier protein]:malonyl-[acyl-carrier-protein] | H+ + Decanoyl-ACP + Malonyl-acyl-carrierprotein- => CO2 + 3-oxododecanoyl-acp + ACP | cytosol | 2.3.1.41, 2.3.1.85, 2.3.1.86, 2.3.1.179, 2.3.1.180 | - | -
Hexadecanoyl-[acyl-carrier protein]:malonyl-CoA | NADH + H+ + (2E)-Hexadecenoyl-[acp] => NAD + hexadecanoyl-acp | cytosol | 1.3.1.9, 2.3.1.86 | - | -
Acyl-[acyl-carrier-protein]:malonyl-[acyl-carrier-protein] | H+ + Malonyl-acyl-carrierprotein- + Acetyl-ACP => CO2 + Acetoacetyl-ACP + ACP | cytosol | 2.3.1.41, 2.3.1.85, 2.3.1.86, 2.3.1.179, 2.3.1.180 | - | -
rxn07579 | NADH + H+ + (2E)-Octadecenoyl-[acp] => NAD + Stearoyl-[acyl-carrier protein] | cytosol | 1.3.1.- | - | -